Organism: Labrys okinawensis. Proteins placed by automatic annotation (unreviewed entries).

Sub-pathway: sirohydrochlorin from precorrin-2
Step 1 of 1: precorrin-2 dehydrogenase (EC 1.3.1.76). Genes: cobA (C5L14_24490, A0A2S9Q6Y5)
  precorrin-2 + NAD(+) = sirohydrochlorin + NADH + 2 H(+) [RHEA:15613]

Pathway: siroheme biosynthesis (porphyrin-containing compound metabolism) in Labrys okinawensis.
